# Biosynthesis of various antibiotics - Sporosarcina thermotolerans
KEGG pathway stho00998
Organism: Sporosarcina thermotolerans (Prokaryotes > Bacteria > Bacilli > Sporosarcina)
Genes are placed on KEGG's reference pathway by orthology. The organism may not use every step.
Only part of this genome's gene assignments is listed here.
Class: Metabolism > Biosynthesis of other secondary metabolites

Reactions:
- Phosphoenolpyruvate <=> 3-Phosphonopyruvate (R00661, EC 5.4.2.9). Catalysed by phosphoenolpyruvate phosphomutase: aepX (QNH10_07760).
